Peptidoglycan biosynthesis in Corynebacterium doosanense CAU 212 = DSM 45436

Class: Cell wall biogenesis. Proteins placed by automatic annotation (unreviewed entries).

Member: D-alanine--D-alanine ligase (EC 6.3.2.4). Genes: ddl (CDOO_06655, A0A097IFQ8)
  2 D-alanine + ATP = D-alanyl-D-alanine + ADP + phosphate + H(+) [RHEA:11224]
Member: UDP-N-acetylmuramate dehydrogenase (EC 1.3.1.98). Genes: murB (CDOO_02270, A0A097IDL2)
  UDP-N-acetyl-alpha-D-muramate + NADP(+) = UDP-N-acetyl-3-O-(1-carboxyvinyl)-alpha-D-glucosamine + NADPH + H(+) [RHEA:12248]
Member: glutamate racemase (EC 5.1.1.3). Genes: murI (CDOO_10950, A0A097IHV7)
  L-glutamate = D-glutamate [RHEA:12813]
Member: UDP-N-acetylmuramoyl-L-alanine--D-glutamate ligase (EC 6.3.2.9). Genes: murD (CDOO_09435, A0A097IH78)
  UDP-N-acetyl-alpha-D-muramoyl-L-alanine + D-glutamate + ATP = UDP-N-acetyl-alpha-D-muramoyl-L-alanyl-D-glutamate + ADP + phosphate + H(+) [RHEA:16429]
Member: UDP-N-acetylglucosamine 1-carboxyvinyltransferase (EC 2.5.1.7). Genes: murA (CDOO_11170, A0A097II08)
  phosphoenolpyruvate + UDP-N-acetyl-alpha-D-glucosamine = UDP-N-acetyl-3-O-(1-carboxyvinyl)-alpha-D-glucosamine + phosphate [RHEA:18681]
Member: UDP-N-acetylmuramate--L-alanine ligase (EC 6.3.2.8). Genes: murC (CDOO_09420, A0A097IH48)
  UDP-N-acetyl-alpha-D-muramate + L-alanine + ATP = UDP-N-acetyl-alpha-D-muramoyl-L-alanine + ADP + phosphate + H(+) [RHEA:23372]
Member: UDP-N-acetylmuramoyl-L-alanyl-D-glutamate--2,6-diaminopimelate ligase (EC 6.3.2.13). Genes: murE (CDOO_09450, A0A097IH52)
  UDP-N-acetyl-alpha-D-muramoyl-L-alanyl-D-glutamate + meso-2,6-diaminopimelate + ATP = UDP-N-acetyl-alpha-D-muramoyl-L-alanyl-gamma-D-glutamyl-meso-2,6-diaminopimelate + ADP + phosphate + H(+) [RHEA:23676]
Member: UDP-N-acetylmuramoyl-tripeptide--D-alanyl-D-alanine ligase (EC 6.3.2.10). Genes: murF (CDOO_09445, A0A097IH74)
  D-alanyl-D-alanine + UDP-N-acetyl-alpha-D-muramoyl-L-alanyl-gamma-D-glutamyl-meso-2,6-diaminopimelate + ATP = UDP-N-acetyl-alpha-D-muramoyl-L-alanyl-gamma-D-glutamyl-meso-2,6-diaminopimeloyl-D-alanyl-D-alanine + ADP + phosphate + H(+) [RHEA:28374]
Member: phospho-N-acetylmuramoyl-pentapeptide-transferase (EC 2.7.8.13). Genes: mraY (CDOO_09440, A0A097IH18)
  UDP-N-acetyl-alpha-D-muramoyl-L-alanyl-gamma-D-glutamyl-meso-2,6-diaminopimeloyl-D-alanyl-D-alanine + di-trans,octa-cis-undecaprenyl phosphate = di-trans,octa-cis-undecaprenyl diphospho-N-acetyl-alpha-D-muramoyl-L-alanyl-D-glutamyl-meso-2,6-diaminopimeloyl-D-alanyl-D-alanine + UMP [RHEA:28386]
Member: undecaprenyldiphospho-muramoylpentapeptide beta-N-acetylglucosaminyltransferase (EC 2.4.1.227). Genes: murG (CDOO_09425, A0A097IH51)
  di-trans,octa-cis-undecaprenyl diphospho-N-acetyl-alpha-D-muramoyl-L-alanyl-D-glutamyl-meso-2,6-diaminopimeloyl-D-alanyl-D-alanine + UDP-N-acetyl-alpha-D-glucosamine = di-trans,octa-cis-undecaprenyl diphospho-[N-acetyl-alpha-D-glucosaminyl-(1->4)]-N-acetyl-alpha-D-muramoyl-L-alanyl-D-glutamyl-meso-2,6-diaminopimeloyl-D-alanyl-D-alanine + UDP + H(+) [RHEA:31227]
Member: lipid II isoglutaminyl synthase (glutamine-hydrolyzing) (EC 6.3.5.13); glutaminase (EC 3.5.1.2). Genes: gatD (CDOO_01495, A0A097ID88)
  beta-D-GlcNAc-(1->4)-Mur2Ac(oyl-L-Ala-gamma-D-Glu-L-Lys-D-Ala-D-Ala)-di-trans,octa-cis-undecaprenyl diphosphate + L-glutamine + ATP + H2O = beta-D-GlcNAc-(1->4)-Mur2Ac(oyl-L-Ala-D-isoglutaminyl-L-Lys-D-Ala-D-Ala)-di-trans,octa-cis-undecaprenyl diphosphate + L-glutamate + ADP + phosphate + H(+) [RHEA:57928]
  L-glutamine + H2O = L-glutamate + NH4(+) [RHEA:15889]
Member: lipid II isoglutaminyl synthase (glutamine-hydrolyzing) (EC 6.3.5.13). Genes: murT (CDOO_01500, A0A097IDA7)
  beta-D-GlcNAc-(1->4)-Mur2Ac(oyl-L-Ala-gamma-D-Glu-L-Lys-D-Ala-D-Ala)-di-trans,octa-cis-undecaprenyl diphosphate + L-glutamine + ATP + H2O = beta-D-GlcNAc-(1->4)-Mur2Ac(oyl-L-Ala-D-isoglutaminyl-L-Lys-D-Ala-D-Ala)-di-trans,octa-cis-undecaprenyl diphosphate + L-glutamate + ADP + phosphate + H(+) [RHEA:57928]
  beta-D-GlcNAc-(1->4)-Mur2Ac(oyl-L-Ala-gamma-D-O-P-Glu-L-Lys-D-Ala-D-Ala)-di-trans,octa-cis-undecaprenyl diphosphate + NH4(+) = beta-D-GlcNAc-(1->4)-Mur2Ac(oyl-L-Ala-D-isoglutaminyl-L-Lys-D-Ala-D-Ala)-di-trans,octa-cis-undecaprenyl diphosphate + phosphate + H(+) [RHEA:57932]
  beta-D-GlcNAc-(1->4)-Mur2Ac(oyl-L-Ala-gamma-D-Glu-L-Lys-D-Ala-D-Ala)-di-trans,octa-cis-undecaprenyl diphosphate + ATP = beta-D-GlcNAc-(1->4)-Mur2Ac(oyl-L-Ala-gamma-D-O-P-Glu-L-Lys-D-Ala-D-Ala)-di-trans,octa-cis-undecaprenyl diphosphate + ADP [RHEA:59488]
Other members. Genes: CDOO_03000 (A0A097IDV8), CDOO_10850 (A0A097IHV6)
